Drug metabolism in Caenorhabditis elegans (part 4 of 4)
Subsystem of Worm-GEM, a genome-scale metabolic model of Caenorhabditis elegans, version 2.1.0. It holds 572 reactions and 61 genes.

428. oxidation of acetaminophen to 3-OH-acetaminophen in hepatocytes, EC 1.14.13.-
   H+ + NADPH + O2 + acetaminophen/paracetamol → H2O + NADP+ + 3-hydroxy-acetaminophen  (endoplasmic reticulum)
   Genes: cyp-33A1 or cyp-33C4
   Evidence: PMID 27147854, 11095574

429. excretion of 4-beta-OH-gliclazide into bile
   ATP [cytosol] + H2O [cytosol] + 4-beta-OH-gliclazide [cytosol] → ADP [cytosol] + H+ [cytosol] + Pi [cytosol] + 4-beta-OH-gliclazide [extracellular]
   Evidence: PMID 1794262

430. excretion of 4-beta-OH-gliclazide into hepatic vein
   4-beta-OH-gliclazide [cytosol] ⇌ 4-beta-OH-gliclazide [extracellular]
   Evidence: PMID 8825191

431. oxidation of gliclazide to 4-beta-OH-gliclazide in hepatocytes
   H+ + NADPH + O2 + Gliclazide → H2O + NADP+ + 4-beta-OH-gliclazide  (endoplasmic reticulum)
   Evidence: PMID 18204476, 1794262, 17517049, 8825191, 3984386

432. 4BHGLZitr
   4-beta-OH-gliclazide [endoplasmic reticulum] ⇌ 4-beta-OH-gliclazide [cytosol]

433. efflux of 4-OH-midazolam-glucuronide into hepatic vein
   4-OH-midazolam-glucuronide [cytosol] ⇌ 4-OH-midazolam-glucuronide [extracellular]
   Evidence: PMID 18256203, 7199324

434. glucuronidation of 4-OH-midazolam in enterocytes, EC 2.4.1.17
   UDP-glucuronate + 4-OH-midazolam → H+ + UDP + 4-OH-midazolam-glucuronide  (endoplasmic reticulum)
   Genes: ugt-61
   Evidence: PMID 8689807, 3196361, 8185679, 18256203, 17998299

435. 4HMDGLUCitr
   4-OH-midazolam-glucuronide [endoplasmic reticulum] ⇌ 4-OH-midazolam-glucuronide [cytosol]

436. oxidation of midazolam to 4-OH-midazolam in hepatocytes, EC 1.14.13.-, 1.14.14.1
   H+ + NADPH + O2 + Midazolam → H2O + NADP+ + 4-OH-midazolam  (endoplasmic reticulum)
   Genes: cyp-13A1 or cyp-13A10 or cyp-13A11 or cyp-13A2 or cyp-13A3 or cyp-13A4 or cyp-13A5 or cyp-13A6 or cyp-13A7 or cyp-13A8
   Evidence: PMID 8689807, 3196361, 8185679, 18256203, 17635335

437. 4OHMDZitr
   4-OH-midazolam [endoplasmic reticulum] ⇌ 4-OH-midazolam [cytosol]

438. efflux of 4-OH-midazolam into hepatic vein
   4-OH-midazolam [cytosol] ⇌ 4-OH-midazolam [extracellular]
   Evidence: PMID 18256203, 7199324

439. excretion of 6-alpha-OH-gliclazide into bile
   ATP [cytosol] + H2O [cytosol] + 6-alpha-OH-gliclazide [cytosol] → ADP [cytosol] + H+ [cytosol] + Pi [cytosol] + 6-alpha-OH-gliclazide [extracellular]
   Evidence: PMID 1794262

440. excretion of 6-alpha-OH-gliclazide into hepatic vein
   6-alpha-OH-gliclazide [cytosol] ⇌ 6-alpha-OH-gliclazide [extracellular]
   Evidence: PMID 8825191

441. oxidation of gliclazide to 6-alpha-OH-gliclazide in hepatocytes
   H+ + NADPH + O2 + Gliclazide → H2O + NADP+ + 6-alpha-OH-gliclazide  (endoplasmic reticulum)
   Evidence: PMID 18204476, 1794262, 17517049, 8825191, 3984386

442. 6AHGLZitr
   6-alpha-OH-gliclazide [endoplasmic reticulum] ⇌ 6-alpha-OH-gliclazide [cytosol]

443. excretion of 6-beta-OH-gliclazide into bile
   ATP [cytosol] + H2O [cytosol] + 6-beta-OH-gliclazide [cytosol] → ADP [cytosol] + H+ [cytosol] + Pi [cytosol] + 6-beta-OH-gliclazide [extracellular]
   Evidence: PMID 1794262

444. excretion of 6-beta-OH-gliclazide into hepatic vein
   6-beta-OH-gliclazide [cytosol] ⇌ 6-beta-OH-gliclazide [extracellular]
   Evidence: PMID 8825191

445. excretion of 6-beta-OH-gliclazide-glucuronide into bile
   ATP [cytosol] + H2O [cytosol] + 6-beta-OH-gliclazide-glucuronide [cytosol] → ADP [cytosol] + H+ [cytosol] + Pi [cytosol] + 6-beta-OH-gliclazide-glucuronide [extracellular]
   Evidence: PMID 1794262

446. excretion of 6-beta-OH-gliclazide-glucuronide into hepatic vein
   6-beta-OH-gliclazide-glucuronide [cytosol] ⇌ 6-beta-OH-gliclazide-glucuronide [extracellular]
   Evidence: PMID 8825191

447. glucuronidation of 6-beta-OH-gliclazide-glucuronide in hepatocytes
   UDP-glucuronate + 6-beta-OH-gliclazide → H+ + UDP + 6-beta-OH-gliclazide-glucuronide  (endoplasmic reticulum)
   Evidence: PMID 3984386

448. 6BHGLZGLCitr
   6-beta-OH-gliclazide-glucuronide [endoplasmic reticulum] ⇌ 6-beta-OH-gliclazide-glucuronide [cytosol]

449. oxidation of gliclazide to 6-beta-OH-gliclazide in hepatocytes, EC 1.14.13.-, 1.14.14.1
   H+ + NADPH + O2 + Gliclazide → H2O + NADP+ + 6-beta-OH-gliclazide  (endoplasmic reticulum)
   Genes: cyp-33A1 or cyp-33C4 or cyp-33D1 or cyp-33D3 or cyp-33B1 or cyp-33C1 or cyp-33C11 or cyp-33C2 or cyp-33C3 or cyp-33C5 or cyp-33C6 or cyp-33C7 or cyp-33C8 or cyp-33C9
   Evidence: PMID 18204476, 1794262, 17517049, 8825191, 3984386

450. 6BHGLZitr
   6-beta-OH-gliclazide [endoplasmic reticulum] ⇌ 6-beta-OH-gliclazide [cytosol]

451. excretion of 7-alpha-OH-gliclazide into bile
   ATP [cytosol] + H2O [cytosol] + 7-alpha-OH-gliclazide [cytosol] → ADP [cytosol] + H+ [cytosol] + Pi [cytosol] + 7-alpha-OH-gliclazide [extracellular]
   Evidence: PMID 1794262

452. excretion of 7-alpha-OH-gliclazide into hepatic vein
   7-alpha-OH-gliclazide [cytosol] ⇌ 7-alpha-OH-gliclazide [extracellular]
   Evidence: PMID 8825191

453. oxidation of gliclazide to 7-alpha-OH-gliclazide in hepatocytes
   H+ + NADPH + O2 + Gliclazide → H2O + NADP+ + 7-alpha-OH-gliclazide  (endoplasmic reticulum)
   Evidence: PMID 18204476, 1794262, 17517049, 8825191, 3984386

454. 7AHGLZitr
   7-alpha-OH-gliclazide [endoplasmic reticulum] ⇌ 7-alpha-OH-gliclazide [cytosol]

455. excretion of 7-beta-OH-gliclazide into bile
   ATP [cytosol] + H2O [cytosol] + 7-beta-OH-gliclazide [cytosol] → ADP [cytosol] + H+ [cytosol] + Pi [cytosol] + 7-beta-OH-gliclazide [extracellular]
   Evidence: PMID 1794262

456. excretion of 7-beta-OH-gliclazide into hepatic vein
   7-beta-OH-gliclazide [cytosol] ⇌ 7-beta-OH-gliclazide [extracellular]
   Evidence: PMID 8825191

457. excretion of 7-beta-OH-gliclazide-glucuronide into bile
   ATP [cytosol] + H2O [cytosol] + 7-beta-OH-gliclazide-glucuronide [cytosol] → ADP [cytosol] + H+ [cytosol] + Pi [cytosol] + 7-beta-OH-gliclazide-glucuronide [extracellular]
   Evidence: PMID 1794262

458. excretion of 7-beta-OH-gliclazide-glucuronide into hepatic vein
   7-beta-OH-gliclazide-glucuronide [cytosol] ⇌ 7-beta-OH-gliclazide-glucuronide [extracellular]
   Evidence: PMID 8825191

459. glucuronidation of 7-beta-OH-gliclazide-glucuronide in hepatocytes
   UDP-glucuronate + 7-beta-OH-gliclazide → H+ + UDP + 7-beta-OH-gliclazide-glucuronide  (endoplasmic reticulum)
   Evidence: PMID 3984386

460. 7BHGLZGLCitr
   7-beta-OH-gliclazide-glucuronide [endoplasmic reticulum] ⇌ 7-beta-OH-gliclazide-glucuronide [cytosol]

461. oxidation of gliclazide to 7-beta-OH-gliclazide in hepatocytes, EC 1.14.13.-, 1.14.14.1
   H+ + NADPH + O2 + Gliclazide → H2O + NADP+ + 7-beta-OH-gliclazide  (endoplasmic reticulum)
   Genes: cyp-33C4 or cyp-33D1 or cyp-33D3 or cyp-33A1 or cyp-33B1 or cyp-33C1 or cyp-33C11 or cyp-33C2 or cyp-33C3 or cyp-33C5 or cyp-33C6 or cyp-33C7 or cyp-33C8 or cyp-33C9
   Evidence: PMID 18204476, 1794262, 17517049, 8825191, 3984386

462. 7BHGLZitr
   7-beta-OH-gliclazide [endoplasmic reticulum] ⇌ 7-beta-OH-gliclazide [cytosol]

463. efflux of acetaminophen by P-gp from the enterocytes into lumen, EC 7.6.2.2
   ATP [cytosol] + H2O [cytosol] + acetaminophen/paracetamol [cytosol] → ADP [cytosol] + H+ [cytosol] + Pi [cytosol] + acetaminophen/paracetamol [extracellular]
   Genes: pgp-1 or pgp-9
   Evidence: PMID 16930294, 20955690

464. uptake of acetaminophen by enterocytes
   acetaminophen/paracetamol [extracellular] ⇌ acetaminophen/paracetamol [cytosol]
   Evidence: PMID 8165189, 34689

465. ACMPitr
   acetaminophen/paracetamol [cytosol] ⇌ acetaminophen/paracetamol [endoplasmic reticulum]

466. glucuronidation of acetaminophen in hepatocytes, EC 2.4.1.17
   UDP-glucuronate + acetaminophen/paracetamol → H+ + UDP + Acetaminophen glucuronide  (endoplasmic reticulum)
   Genes: ugt-61
   Evidence: PMID 11714888, 11215692

467. ACMPGLUitr
   Acetaminophen glucuronide [endoplasmic reticulum] ⇌ Acetaminophen glucuronide [cytosol]

468. efflux of acetaminophen-glucuronide-conjugate from enterocytes into portal blood
   ATP [cytosol] + H2O [cytosol] + Acetaminophen glucuronide [cytosol] → ADP [cytosol] + H+ [cytosol] + Pi [cytosol] + Acetaminophen glucuronide [extracellular]
   Genes: mrp-1
   Note: https://link.springer.com/chapter/10.1007/978-1-4419-0840-7_2

469. uptake of acetaminophen-glucuronide-conjugate by the hepatocytes
   ATP [cytosol] + H2O [cytosol] + Acetaminophen glucuronide [extracellular] → ADP [cytosol] + H+ [cytosol] + Pi [cytosol] + Acetaminophen glucuronide [cytosol]
   Genes: mrp-1
   Note: https://link.springer.com/chapter/10.1007/978-1-4419-0840-7_2

470. NAPQIhr
   H+ + NADPH + O2 + acetaminophen/paracetamol → 2 H2O + NADP+ + NAPQI  (endoplasmic reticulum)

471. TMACMPhr
   5 H+ + 6 NADPH + O2 + PAPS + SAM + NAPQI → 5 H2O + 6 NADP+ + PAP + SAH + thiomethyl-conjugate-acetaminophen  (endoplasmic reticulum)

472. glucuronidation of thiomethyl-acetaminophen conjugate in hepatocytes
   UDP-glucuronate + thiomethyl-conjugate-acetaminophen → H+ + UDP + glucuronide-thiomethyl-acetaminophen conjugate  (endoplasmic reticulum)
   Evidence: PMID 1026559

473. formation of thiomethyl-sulphoxide-conjugate of acetaminophen in hepatocytes
   H+ + NADPH + O2 + thiomethyl-conjugate-acetaminophen → H2O + NADP+ + thiomethyl-sulphoxide-conjugate-acetaminophen  (endoplasmic reticulum)
   Evidence: PMID 11215692

474. glucuronidation of thiomethyl-sulphoxide-conjugate of acetaminophen in hepatocytes
   UDP-glucuronate + thiomethyl-sulphoxide-conjugate-acetaminophen → H+ + UDP + thiomethyl-sulphoxide-acetaminophen-glucuronide  (endoplasmic reticulum)
   Evidence: PMID 1026559

475. THSACMPitr
   thiomethyl-sulphoxide-conjugate-acetaminophen [endoplasmic reticulum] ⇌ thiomethyl-sulphoxide-conjugate-acetaminophen [cytosol]

476. TMACMPitr
   thiomethyl-conjugate-acetaminophen [endoplasmic reticulum] ⇌ thiomethyl-conjugate-acetaminophen [cytosol]

477. uptake of acetaminophen by the hepatocytes
   ATP [cytosol] + H2O [cytosol] + acetaminophen/paracetamol [extracellular] → ADP [cytosol] + H+ [cytosol] + Pi [cytosol] + acetaminophen/paracetamol [cytosol]
   Genes: mrp-1
   Note: https://link.springer.com/chapter/10.1007/978-1-4419-0840-7_2

478. uptake of acetaminophen-glutathione-conjugate into the enterocytes
   acetaminophen-glutathione-conjugate [extracellular] ⇌ acetaminophen-glutathione-conjugate [cytosol]
   Evidence: PMID 533560

479. efflux of acetaminophen-glutathione-conjugate from enterocytes into portal blood
   ATP [cytosol] + H2O [cytosol] + acetaminophen-glutathione-conjugate [cytosol] → ADP [cytosol] + H+ [cytosol] + Pi [cytosol] + acetaminophen-glutathione-conjugate [extracellular]
   Genes: mrp-1
   Note: https://link.springer.com/chapter/10.1007/978-1-4419-0840-7_2

480. uptake of acetaminophen-glutathione-conjugate by the hepatocytes
   ATP [cytosol] + H2O [cytosol] + acetaminophen-glutathione-conjugate [extracellular] → ADP [cytosol] + H+ [cytosol] + Pi [cytosol] + acetaminophen-glutathione-conjugate [cytosol]
   Genes: mrp-1
   Note: https://link.springer.com/chapter/10.1007/978-1-4419-0840-7_2

481. ACMPGLUTitr
   acetaminophen-glutathione-conjugate [cytosol] ⇌ acetaminophen-glutathione-conjugate [endoplasmic reticulum]

482. ACMPGLUTTRsc
   2 H2O + acetaminophen-glutathione-conjugate → glutamate + glycine + cysteine-conjugate-acetaminophen  (endoplasmic reticulum)

483. GLYitr
   glycine [endoplasmic reticulum] ⇌ glycine [cytosol]

484. CYSACMPitr
   cysteine-conjugate-acetaminophen [endoplasmic reticulum] ⇌ cysteine-conjugate-acetaminophen [cytosol]

485. acetylation of cysteine-conjugate-acetaminophen in hepatocytes
   acetyl-CoA + cysteine-conjugate-acetaminophen → CoA + H+ + acetaminophen-mercapturate-conjugate/N-acetyl-cysteine-acetaminophen  (cytosol)
   Evidence: PMID 11215692

486. ATP binding cassette subfamily C
   ATP [cytosol] + H2O [cytosol] + acetaminophen-mercapturate-conjugate/N-acetyl-cysteine-acetaminophen [cytosol] → ADP [cytosol] + H+ [cytosol] + Pi [cytosol] + acetaminophen-mercapturate-conjugate/N-acetyl-cysteine-acetaminophen [extracellular]
   Genes: mrp-1
   Note: https://link.springer.com/chapter/10.1007/978-1-4419-0840-7_2

487. uptake of acetaminophen-mercapturate-conjugate by the hepatocytes
   ATP [cytosol] + H2O [cytosol] + acetaminophen-mercapturate-conjugate/N-acetyl-cysteine-acetaminophen [extracellular] → ADP [cytosol] + H+ [cytosol] + Pi [cytosol] + acetaminophen-mercapturate-conjugate/N-acetyl-cysteine-acetaminophen [cytosol]
   Genes: mrp-1
   Note: https://link.springer.com/chapter/10.1007/978-1-4419-0840-7_2

488. efflux of cysteine-conjugate-acetaminophen into hepatic vein
   ATP [cytosol] + H2O [cytosol] + cysteine-conjugate-acetaminophen [cytosol] → ADP [cytosol] + H+ [cytosol] + Pi [cytosol] + cysteine-conjugate-acetaminophen [extracellular]
   Evidence: PMID 1026559, 11215692

489. alternative pathway for formation of AM19 from AM1 in hepatocytes, EC 1.14.13.-, 1.14.14.1
   H+ + NADPH + O2 + AM1 (cyclosporine) → H2O + NADP+ + AM19 (cyclosporine)  (endoplasmic reticulum)
   Genes: cyp-13A1 or cyp-13A10 or cyp-13A11 or cyp-13A2 or cyp-13A3 or cyp-13A4 or cyp-13A5 or cyp-13A6 or cyp-13A7 or cyp-13A8
   Evidence: PMID 8595701

490. AM19CSitr
   AM19 (cyclosporine) [endoplasmic reticulum] ⇌ AM19 (cyclosporine) [cytosol]

491. efflux of AM19-cyclosporine into bile
   ATP [cytosol] + H2O [cytosol] + AM19 (cyclosporine) [cytosol] → ADP [cytosol] + H+ [cytosol] + Pi [cytosol] + AM19 (cyclosporine) [extracellular]
   Evidence: PMID 8361996, 8595701, 3276417, 1788988
   Note: https://link.springer.com/chapter/10.1007/978-1-4419-0840-7_2

492. efflux of AM19-cyclosporine into hepatic vein
   AM19 (cyclosporine) [cytosol] ⇌ AM19 (cyclosporine) [extracellular]
   Evidence: PMID 8361996, 8595701, 3276417, 1788988
   Note: https://link.springer.com/chapter/10.1007/978-1-4419-0840-7_2

493. oxidation of AM9 to AM19 (cyclosporine) in hepatocytes
   H+ + NADPH + O2 + AM9 (cyclosporine) → H2O + NADP+ + AM19 (cyclosporine)  (endoplasmic reticulum)
   Evidence: PMID 8361996, 2568911, 10503812

494. demethylation of AM1A to AM1A4N in hepatocytes
   H+ + SAH + AM1A (cyclosporine) → SAM + AM1A4N (cyclosporine)  (cytosol)
   Evidence: PMID 8361996, 2568911, 10503812

495. efflux of AM1A4N-cyclosporine into bile
   ATP [cytosol] + H2O [cytosol] + AM1A4N (cyclosporine) [cytosol] → ADP [cytosol] + H+ [cytosol] + Pi [cytosol] + AM1A4N (cyclosporine) [extracellular]
   Evidence: PMID 1788988, 8361996, 8595701, 3276417
   Note: https://link.springer.com/chapter/10.1007/978-1-4419-0840-7_2

496. oxidation of AM1c to AM1Ac in hepatocytes (alternative mechanism)
   O2 + AM1c (cyclosporine) → H+ + H2O + AM1Ac (cyclosporine)  (endoplasmic reticulum)
   Evidence: PMID 8595701, 8361996

497. formation of AM1A-cyclosporine in hepatocytes
   NADPH + O2 + AM1AL (cyclosporine) → H2O + NADP+ + AM1A (cyclosporine)  (endoplasmic reticulum)
   Evidence: PMID 8361996, 2568911, 10503812

498. AM1ACSitr
   AM1A (cyclosporine) [endoplasmic reticulum] ⇌ AM1A (cyclosporine) [cytosol]

499. efflux of AM1A-cyclosporine into bile
   ATP [cytosol] + H2O [cytosol] + AM1A (cyclosporine) [cytosol] → ADP [cytosol] + H+ [cytosol] + Pi [cytosol] + AM1A (cyclosporine) [extracellular]
   Evidence: PMID 8361996, 8595701, 3276417, 1788988
   Note: https://link.springer.com/chapter/10.1007/978-1-4419-0840-7_2

500. efflux of AM1A (cyclosporine) into portal blood
   AM1A (cyclosporine) [cytosol] ⇌ AM1A (cyclosporine) [extracellular]
   Evidence: PMID 8849485, 1389941, 8361996, 8595701

501. formation of AM1AL-cyclosporine in hepatocytes
   NADP+ + AM1 (cyclosporine) → H+ + NADPH + AM1AL (cyclosporine)  (cytosol)
   Evidence: PMID 8361996, 2568911, 10503812

502. efflux of AM1AL-cyclosporine into bile
   ATP [cytosol] + H2O [cytosol] + AM1AL (cyclosporine) [cytosol] → ADP [cytosol] + H+ [cytosol] + Pi [cytosol] + AM1AL (cyclosporine) [extracellular]
   Evidence: PMID 1788988, 8361996, 8595701, 3276417
   Note: https://link.springer.com/chapter/10.1007/978-1-4419-0840-7_2

503. efflux of AM1AL (cyclosporine) into portal blood
   AM1AL (cyclosporine) [cytosol] ⇌ AM1AL (cyclosporine) [extracellular]
   Evidence: PMID 8849485, 1389941, 8361996, 8595701

504. AM1ALCSitr
   AM1AL (cyclosporine) [cytosol] ⇌ AM1AL (cyclosporine) [endoplasmic reticulum]

505. demethylation of AM1c9 to AM1c4N9 in hepatocytes (alternative mechanism)
   H+ + SAH + AM1c9 (cyclosporine) → SAM + AM1c4N9 (cyclosporine)  (cytosol)
   Evidence: PMID 8595701, 8361996

506. efflux of AM1c4N9-cyclosporine into bile
   ATP [cytosol] + H2O [cytosol] + AM1c4N9 (cyclosporine) [cytosol] → ADP [cytosol] + H+ [cytosol] + Pi [cytosol] + AM1c4N9 (cyclosporine) [extracellular]
   Evidence: PMID 1788988, 8361996, 8595701, 3276417
   Note: https://link.springer.com/chapter/10.1007/978-1-4419-0840-7_2

507. oxidation of AM1c to AM1c9 in hepatocytes (alternative mechanism)
   H+ + NADPH + O2 + AM1c (cyclosporine) → H2O + NADP+ + AM1c9 (cyclosporine)  (endoplasmic reticulum)
   Evidence: PMID 8595701, 8361996

508. AM1C9CSitr
   AM1c9 (cyclosporine) [endoplasmic reticulum] ⇌ AM1c9 (cyclosporine) [cytosol]

509. efflux of AM1c9-cyclosporine into bile
   ATP [cytosol] + H2O [cytosol] + AM1c9 (cyclosporine) [cytosol] → ADP [cytosol] + H+ [cytosol] + Pi [cytosol] + AM1c9 (cyclosporine) [extracellular]
   Evidence: PMID 8361996, 8595701, 3276417, 1788988
   Note: https://link.springer.com/chapter/10.1007/978-1-4419-0840-7_2

510. efflux of AM1c9-cyclosporine into hepatic vein
   AM1c9 (cyclosporine) [cytosol] ⇌ AM1c9 (cyclosporine) [extracellular]
   Evidence: PMID 8361996, 8595701, 3276417, 1788988
   Note: https://link.springer.com/chapter/10.1007/978-1-4419-0840-7_2

511. oxidation of cyclosporine to AM1c in hepatocytes
   H+ + NADPH + O2 + cyclosporine → H2O + NADP+ + AM1c (cyclosporine)  (endoplasmic reticulum)
   Evidence: PMID 8361996, 2568911, 10503812

512. glucuronidation of AM1c in hepatocytes
   UDP-glucuronate + AM1c (cyclosporine) → H+ + UDP + AM1c-glucuronide (cyclosporine)  (endoplasmic reticulum)
   Evidence: PMID 8361996

513. AM1CCSitr
   AM1c (cyclosporine) [endoplasmic reticulum] ⇌ AM1c (cyclosporine) [cytosol]

514. efflux of AM1c-cyclosporine into bile
   ATP [cytosol] + H2O [cytosol] + AM1c (cyclosporine) [cytosol] → ADP [cytosol] + H+ [cytosol] + Pi [cytosol] + AM1c (cyclosporine) [extracellular]
   Evidence: PMID 8361996, 8595701, 3276417, 1788988
   Note: https://link.springer.com/chapter/10.1007/978-1-4419-0840-7_2

515. efflux of AM1c-cyclosporine into hepatic vein
   AM1c (cyclosporine) [cytosol] ⇌ AM1c (cyclosporine) [extracellular]
   Evidence: PMID 8361996, 8595701, 3276417, 1788988
   Note: https://link.springer.com/chapter/10.1007/978-1-4419-0840-7_2

516. oxidation of cyclosporine to AM1 in hepatocytes, EC 1.14.13.-, 1.14.14.1
   H+ + NADPH + O2 + cyclosporine → H2O + NADP+ + AM1 (cyclosporine)  (endoplasmic reticulum)
   Genes: cyp-13A1 or cyp-13A10 or cyp-13A11 or cyp-13A2 or cyp-13A3 or cyp-13A4 or cyp-13A5 or cyp-13A6 or cyp-13A7 or cyp-13A8
   Evidence: PMID 8361996, 2568911, 10503812

517. AM1CSAitr
   AM1 (cyclosporine) [endoplasmic reticulum] ⇌ AM1 (cyclosporine) [cytosol]

518. efflux of AM1 (cyclosporine) into portal blood
   AM1 (cyclosporine) [cytosol] ⇌ AM1 (cyclosporine) [extracellular]
   Evidence: PMID 8849485, 1389941, 8361996, 8595701

519. efflux of AM1-cyclosporine into bile
   ATP [cytosol] + H2O [cytosol] + AM1 (cyclosporine) [cytosol] → ADP [cytosol] + H+ [cytosol] + Pi [cytosol] + AM1 (cyclosporine) [extracellular]
   Evidence: PMID 8361996, 8595701, 3276417, 1788988
   Note: https://link.springer.com/chapter/10.1007/978-1-4419-0840-7_2

520. demethylation of AM9 to AM4N9 in hepatocytes
   H+ + SAH + AM9 (cyclosporine) → SAM + AM4N9 (cyclosporine)  (cytosol)
   Evidence: PMID 8361996, 2568911, 10503812

521. efflux of AM4N9-cyclosporine into hepatic vein
   AM4N9 (cyclosporine) [cytosol] ⇌ AM4N9 (cyclosporine) [extracellular]
   Evidence: PMID 8361996, 8595701, 3276417, 1788988
   Note: https://link.springer.com/chapter/10.1007/978-1-4419-0840-7_2

522. efflux of AM4N9-cyclosporine into bile
   ATP [cytosol] + H2O [cytosol] + AM4N9 (cyclosporine) [cytosol] → ADP [cytosol] + H+ [cytosol] + Pi [cytosol] + AM4N9 (cyclosporine) [extracellular]
   Evidence: PMID 8361996, 8595701, 3276417, 1788988
   Note: https://link.springer.com/chapter/10.1007/978-1-4419-0840-7_2

523. AM4N9CSitr
   AM4N9 (cyclosporine) [endoplasmic reticulum] ⇌ AM4N9 (cyclosporine) [cytosol]

524. oxidation of AM4N to AM4N9 in hepatocytes
   H+ + NADPH + O2 + AM4N (cyclosporine) → H2O + NADP+ + AM4N9 (cyclosporine)  (endoplasmic reticulum)
   Evidence: PMID 8361996, 2568911, 10503812

525. demethylation of cyclosporine to AM4N in hepatocytes
   H+ + SAH + cyclosporine → SAM + AM4N (cyclosporine)  (cytosol)
   Evidence: PMID 8361996, 2568911, 10503812

526. efflux of AM4N-cyclosporine into bile
   ATP [cytosol] + H2O [cytosol] + AM4N (cyclosporine) [cytosol] → ADP [cytosol] + H+ [cytosol] + Pi [cytosol] + AM4N (cyclosporine) [extracellular]
   Evidence: PMID 8361996, 8595701, 3276417, 1788988
   Note: https://link.springer.com/chapter/10.1007/978-1-4419-0840-7_2

527. efflux of AM4N (cyclosporine) into portal blood
   AM4N (cyclosporine) [cytosol] ⇌ AM4N (cyclosporine) [extracellular]
   Evidence: PMID 8849485, 1389941, 8361996, 8595701

528. AM4NCSitr
   AM4N (cyclosporine) [cytosol] ⇌ AM4N (cyclosporine) [endoplasmic reticulum]

529. oxidation of cyclosporine to AM9 in hepatocytes, EC 1.14.13.-, 1.14.14.1
   H+ + NADPH + O2 + cyclosporine → H2O + NADP+ + AM9 (cyclosporine)  (endoplasmic reticulum)
   Genes: cyp-13A1 or cyp-13A10 or cyp-13A11 or cyp-13A2 or cyp-13A3 or cyp-13A4 or cyp-13A5 or cyp-13A6 or cyp-13A7 or cyp-13A8
   Evidence: PMID 8361996, 2568911, 10503812

530. AM9CSAitr
   AM9 (cyclosporine) [endoplasmic reticulum] ⇌ AM9 (cyclosporine) [cytosol]

531. efflux of AM9-cyclosporine into bile
   ATP [cytosol] + H2O [cytosol] + AM9 (cyclosporine) [cytosol] → ADP [cytosol] + H+ [cytosol] + Pi [cytosol] + AM9 (cyclosporine) [extracellular]
   Evidence: PMID 8361996, 8595701, 3276417, 1788988
   Note: https://link.springer.com/chapter/10.1007/978-1-4419-0840-7_2

532. efflux of AM9 (cyclosporine) into portal blood
   AM9 (cyclosporine) [cytosol] ⇌ AM9 (cyclosporine) [extracellular]
   Evidence: PMID 8849485, 1389941, 8361996, 8595701

533. excretion of carboxy-gliclazide into bile
   ATP [cytosol] + H2O [cytosol] + carboxy-gliclazide [cytosol] → ADP [cytosol] + H+ [cytosol] + Pi [cytosol] + carboxy-gliclazide [extracellular]
   Evidence: PMID 1794262

534. excretion of carboxy-gliclazide into hepatic vein
   carboxy-gliclazide [cytosol] ⇌ carboxy-gliclazide [extracellular]
   Evidence: PMID 8825191

535. oxidation of methyl-hydroxy-gliclazide to carboxy-gliclazide in hepatocytes
   O2 + Methyl-hydroxy-gliclazide → H+ + H2O + carboxy-gliclazide  (endoplasmic reticulum)
   Evidence: PMID 18204476, 1794262, 17517049, 8825191, 3984386

536. CRGLZitr
   carboxy-gliclazide [endoplasmic reticulum] ⇌ carboxy-gliclazide [cytosol]

537. uptake of cyclosporine by the enterocytes
   cyclosporine [extracellular] ⇌ cyclosporine [cytosol]
   Evidence: PMID 1540489

538. efflux of cyclosporine by P-gp from the enterocytes into lumen, EC 7.6.2.2
   ATP [cytosol] + H2O [cytosol] + cyclosporine [cytosol] → ADP [cytosol] + H+ [cytosol] + Pi [cytosol] + cyclosporine [extracellular]
   Genes: pgp-1 or pgp-9
   Evidence: PMID 20103563

539. CSAitr
   cyclosporine [cytosol] ⇌ cyclosporine [endoplasmic reticulum]

540. excretion of dehydro-gliclazide into bile
   ATP [cytosol] + H2O [cytosol] + dehydro-gliclazide [cytosol] → ADP [cytosol] + H+ [cytosol] + Pi [cytosol] + dehydro-gliclazide [extracellular]
   Evidence: PMID 1794262

541. excretion of dehydro-gliclazide into hepatic vein
   dehydro-gliclazide [cytosol] ⇌ dehydro-gliclazide [extracellular]
   Evidence: PMID 8825191

542. dehydrogenation of gliclazide to dehydro-gliclazide in hepatocytes
   NADP+ + Gliclazide → H+ + NADPH + dehydro-gliclazide  (cytosol)
   Evidence: PMID 8825191

543. formation of epoxy derivative of tacrolimus in hepatocytes
   3 H+ + O2 + 3 SAH + Tacrolimus → 3 SAM + 31-O-Desmethyl,19-Hydroxy,37, 39-Epoxy-tacrolimus  (endoplasmic reticulum)
   Evidence: PMID 12190331, 7536652, 17965516, 16501005

544. excretion of gliclazide into bile
   ATP [cytosol] + H2O [cytosol] + Gliclazide [cytosol] → ADP [cytosol] + H+ [cytosol] + Pi [cytosol] + Gliclazide [extracellular]
   Evidence: PMID 1794262

545. uptake of gliclazide into enterocytes
   Gliclazide [extracellular] ⇌ Gliclazide [cytosol]
   Evidence: PMID 18844675, 1794262

546. GLZitr
   Gliclazide [cytosol] ⇌ Gliclazide [endoplasmic reticulum]

547. oxidation of gliclazide to methyl-hydroxy-gliclazide in hepatocytes, EC 1.14.13.-, 1.14.14.1
   H+ + NADPH + O2 + Gliclazide → H2O + NADP+ + Methyl-hydroxy-gliclazide  (endoplasmic reticulum)
   Genes: cyp-33C2 or cyp-33C4 or cyp-33D1 or cyp-33D3
   Evidence: PMID 18204476, 1794262, 17517049, 8825191, 3984386

548. MHGLZitr
   Methyl-hydroxy-gliclazide [endoplasmic reticulum] ⇌ Methyl-hydroxy-gliclazide [cytosol]

549. excretion of Methyl-hydroxy-gliclazide into bile
   ATP [cytosol] + H2O [cytosol] + Methyl-hydroxy-gliclazide [cytosol] → ADP [cytosol] + H+ [cytosol] + Pi [cytosol] + Methyl-hydroxy-gliclazide [extracellular]
   Evidence: PMID 1794262

550. excretion of Methyl-hydroxy-gliclazide into hepatic vein
   Methyl-hydroxy-gliclazide [cytosol] ⇌ Methyl-hydroxy-gliclazide [extracellular]
   Evidence: PMID 8825191

551. reconversion of open acid form to lactone form of lovastatin
   ATP + lovastatin-hydroxyacid form → AMP + PPi + lovastatin lactone form  (cytosol)
   Evidence: PMID 11560866, 7905377, 11950779

552. conversion of pro-durg lovastatin to active hydroxyacid form in hepatocytes, EC 3.1.1.2
   H2O + lovastatin lactone form → H+ + lovastatin-hydroxyacid form  (cytosol)
   Genes: poml-4
   Evidence: PMID 9929499, 15772423, 1929403

553. efflux of lovastatin acid by P-gp from the enterocytes into lumen, EC 7.6.2.2
   ATP [cytosol] + H2O [cytosol] + lovastatin-hydroxyacid form [cytosol] → ADP [cytosol] + H+ [cytosol] + Pi [cytosol] + lovastatin-hydroxyacid form [extracellular]
   Genes: pgp-1 or pgp-9
   Evidence: PMID 20103563

554. LVSTACIDitr
   lovastatin-hydroxyacid form [cytosol] ⇌ lovastatin-hydroxyacid form [endoplasmic reticulum]

555. cytochrome P450, EC 1.14.13.-, 1.14.14.1
   H+ + NADPH + O2 + lovastatin-hydroxyacid form → H2O + NADP+ + 6'-beta-hydroxy-lovastatin-acid form  (endoplasmic reticulum)
   Genes: cyp-13A1 or cyp-13A10 or cyp-13A11 or cyp-13A2 or cyp-13A3 or cyp-13A4 or cyp-13A5 or cyp-13A6 or cyp-13A7 or cyp-13A8 or cyp-33A1 or cyp-33B1 or cyp-33C1 or cyp-33C11 or cyp-33C2 or cyp-33C3 or cyp-33C4 or cyp-33C5 or cyp-33C6 or cyp-33C7 or cyp-33C8 or cyp-33C9 or cyp-33D1 or cyp-33D3
   Evidence: PMID 15998357

556. cytochrome P450, EC 1.14.13.-, 1.14.14.1
   H+ + NADPH + O2 + lovastatin-hydroxyacid form → 2 H2O + NADP+ + 6'-exomethylene-lovastatin-acid form  (endoplasmic reticulum)
   Genes: cyp-13A1 or cyp-13A10 or cyp-13A11 or cyp-13A2 or cyp-13A3 or cyp-13A4 or cyp-13A5 or cyp-13A6 or cyp-13A7 or cyp-13A8 or cyp-33A1 or cyp-33B1 or cyp-33C1 or cyp-33C11 or cyp-33C2 or cyp-33C3 or cyp-33C4 or cyp-33C5 or cyp-33C6 or cyp-33C7 or cyp-33C8 or cyp-33C9 or cyp-33D1 or cyp-33D3
   Evidence: PMID 15998357

557. efflux of lovastatin lactone by P-gp from the enterocytes into lumen, EC 7.6.2.2
   ATP [cytosol] + H2O [cytosol] + lovastatin lactone form [cytosol] → ADP [cytosol] + H+ [cytosol] + Pi [cytosol] + lovastatin lactone form [extracellular]
   Genes: pgp-1 or pgp-9
   Evidence: PMID 20103563

558. uptake of lovastatin by enterocytes
   lovastatin lactone form [extracellular] ⇌ lovastatin lactone form [cytosol]
   Evidence: PMID 16714062

559. LVSTitr
   lovastatin lactone form [cytosol] ⇌ lovastatin lactone form [endoplasmic reticulum]

560. oxidation of lovastatin to 3-hydroxy-lovastatin in hepatocytes, EC 1.14.13.-, 1.14.14.1
   H+ + NADPH + O2 + lovastatin lactone form → H2O + NADP+ + 3''-hydroxy-lovastatin lactone form  (endoplasmic reticulum)
   Genes: cyp-13A1 or cyp-13A10 or cyp-13A11 or cyp-13A2 or cyp-13A3 or cyp-13A4 or cyp-13A5 or cyp-13A6 or cyp-13A7 or cyp-13A8 or cyp-33A1 or cyp-33B1 or cyp-33C1 or cyp-33C11 or cyp-33C2 or cyp-33C3 or cyp-33C4 or cyp-33C5 or cyp-33C6 or cyp-33C7 or cyp-33C8 or cyp-33C9 or cyp-33D1 or cyp-33D3
   Evidence: PMID 1929403, 15998357, 11029845

561. 3HLVSTitr
   3''-hydroxy-lovastatin lactone form [endoplasmic reticulum] ⇌ 3''-hydroxy-lovastatin lactone form [cytosol]

562. oxidation of lovastatin to 6-beta-hydroxy-lovastatin in hepatocytes, EC 1.14.13.-, 1.14.14.1
   H+ + NADPH + O2 + lovastatin lactone form → H2O + NADP+ + 6'-beta-hydroxy-lovastatin lactone form  (endoplasmic reticulum)
   Genes: cyp-13A1 or cyp-13A10 or cyp-13A11 or cyp-13A2 or cyp-13A3 or cyp-13A4 or cyp-13A5 or cyp-13A6 or cyp-13A7 or cyp-13A8 or cyp-33A1 or cyp-33B1 or cyp-33C1 or cyp-33C11 or cyp-33C2 or cyp-33C3 or cyp-33C4 or cyp-33C5 or cyp-33C6 or cyp-33C7 or cyp-33C8 or cyp-33C9 or cyp-33D1 or cyp-33D3
   Evidence: PMID 1929403, 15998357, 11029845

563. oxidation of lovastatin to 6-exomethylene-lovastatin in hepatocytes, EC 1.14.13.-, 1.14.14.1
   H+ + NADPH + O2 + lovastatin lactone form → 2 H2O + NADP+ + 6'-exomethylene-lovastatin lactone form  (endoplasmic reticulum)
   Genes: cyp-13A1 or cyp-13A10 or cyp-13A11 or cyp-13A2 or cyp-13A3 or cyp-13A4 or cyp-13A5 or cyp-13A6 or cyp-13A7 or cyp-13A8 or cyp-33A1 or cyp-33B1 or cyp-33C1 or cyp-33C11 or cyp-33C2 or cyp-33C3 or cyp-33C4 or cyp-33C5 or cyp-33C6 or cyp-33C7 or cyp-33C8 or cyp-33C9 or cyp-33D1 or cyp-33D3
   Evidence: PMID 1929403, 15998357, 11029845

564. efflux of midazolam-glucuronide into hepatic vein
   Midazolam-glucuronide [cytosol] ⇌ Midazolam-glucuronide [extracellular]
   Evidence: PMID 18256203, 7199324

565. uptake of midazolam by enterocytes
   Midazolam [extracellular] ⇌ Midazolam [cytosol]
   Evidence: PMID 17498391

566. efflux of midazolam by P-gp from the enterocytes into lumen, EC 7.6.2.2
   ATP [cytosol] + H2O [cytosol] + Midazolam [cytosol] → ADP [cytosol] + H+ [cytosol] + Pi [cytosol] + Midazolam [extracellular]
   Genes: pgp-1 or pgp-9
   Evidence: PMID 12751631

567. MDZitr
   Midazolam [cytosol] ⇌ Midazolam [endoplasmic reticulum]

568. MDZGLChr
   UDP-glucuronate + Midazolam → UDP + Midazolam-glucuronide  (endoplasmic reticulum)

569. MDZGLCitr
   Midazolam-glucuronide [endoplasmic reticulum] ⇌ Midazolam-glucuronide [cytosol]

570. uptake of tacrolimus by enterocytes
   Tacrolimus [extracellular] ⇌ Tacrolimus [cytosol]
   Evidence: PMID 12676880

571. efflux of tacrolimus into intestinal lumen by P-gp
   ATP [cytosol] + H2O [cytosol] + Tacrolimus [cytosol] → ADP [cytosol] + H+ [cytosol] + Pi [cytosol] + Tacrolimus [extracellular]
   Genes: pgp-1 or pgp-9
   Note: https://link.springer.com/chapter/10.1007/978-1-4419-0840-7_2

572. TACRitr
   Tacrolimus [cytosol] ⇌ Tacrolimus [endoplasmic reticulum]